16S rRNA modification in Candidatus Contubernalis alkalaceticus Z-7904

Genome GCF_022558445.1 (Other_Bacillota); 10 of 16 orthologous groups present.

- RsmA, 16S rRNA A1518 and A1519 N6-dimethyltransferase RsmA/KsgA/DIM1 (COG0030; EC 2.1.1.182): HUE98_RS00440 (WP_241421945.1, 294 aa)
- RsmB, 16S rRNA C967 or C1407 C5-methylase, RsmB/RsmF family (COG0144; EC 2.1.1.176): HUE98_RS12130 (WP_241420901.1, 450 aa)
- RsmD, 16S rRNA G966 N2-methylase RsmD (COG0742; EC 2.1.1.171): HUE98_RS12025 (WP_241420881.1, 186 aa)
- RsmE, 16S rRNA U1498 N3-methylase RsmE (COG1385; EC 2.1.1.193): HUE98_RS14710 (WP_241421364.1, 253 aa)
- RsmG, 16S rRNA G527 N7-methylase RsmG (COG0357; EC 2.1.1.170): HUE98_RS17495 (WP_241421865.1, 238 aa)
- RmsH, 16S rRNA C1402 N4-methylase RsmH (COG0275; EC 2.1.1.199): HUE98_RS11600 (WP_241420799.1, 185 aa), HUE98_RS12670 (WP_241420996.1, 316 aa)
- RsmI, 16S rRNA C1402 (ribose-2'-O) methylase RsmI (COG0313; EC 2.1.1.198): HUE98_RS00415 (WP_241421940.1, 281 aa)
- RimM, 16S rRNA maturation factor RimM (COG0806): HUE98_RS11910 (WP_241420858.1, 172 aa)
- RsuA, 16S rRNA U516 or 23S rRNA U2605 pseudouridylate synthase RsuA (COG1187; EC 5.4.99.19): HUE98_RS10580 (WP_277623665.1, 242 aa)
- YbeY, 16S rRNA maturation RNase YbeY (COG0319): HUE98_RS14105 (WP_241421257.1, 157 aa)
Not found in this genome: RsmC (COG2813), IMP4 (COG2136), Nop10 (COG2260), Tsr3 (COG2042), GAR1 (COG3277), RlmE (COG0293)
